7-cyano-7-deazaguanine biosynthesis in Sphingomonas paeninsulae

Class: Purine metabolism. Proteins placed by automatic annotation (unreviewed entries).

Member: 7-carboxy-7-deazaguanine synthase (EC 4.3.99.3). Genes: queE (D3Y57_16365, A0A494TP13)
  6-carboxy-5,6,7,8-tetrahydropterin + H(+) = 7-carboxy-7-carbaguanine + NH4(+) [RHEA:27974]
Member: 7-cyano-7-deazaguanine synthase (EC 6.3.4.20). Genes: queC (D3Y57_16360, A0A494TQJ2)
  7-carboxy-7-carbaguanine + NH4(+) + 2 ATP = 7-cyano-7-carbaguanine + 2 AMP + 2 diphosphate + 2 H(+) [RHEA:27982]
